A KEGG organism pathway
Organism: Nonlabens dokdonensis (Prokaryotes > Bacteria > Bacteroidota > Nonlabens)
The steps and any description are KEGG's general ones. This genome's genes are matched to them by orthology.

Reaction sequence 1
1) D-Fructose 6-phosphate <=> D-Mannose 6-phosphate. D-Mannose 6-phosphate <=> D-Fructose 6-phosphate (R00772, EC 5.3.1.8). Catalysed by mannose-6-phosphate isomerase: DDD_0901, DDD_2756.
2) D-Mannose 6-phosphate <=> D-Mannose 1-phosphate (R01818, EC 5.4.2.8). Catalysed by phosphomannomutase: DDD_3007.
3) D-Mannose 1-phosphate <=> GDP-mannose. GTP + D-Mannose 1-phosphate <=> Diphosphate + GDP-mannose (R00885, EC 2.7.7.13). Catalysed by mannose-1-phosphate guanylyltransferase: manC (DDD_3579).
4) GDP-mannose => GDP-4-dehydro-6-deoxy-D-mannose. GDP-mannose <=> GDP-4-dehydro-6-deoxy-D-mannose + H2O (R00888, EC 4.2.1.47). Catalysed by GDPmannose 4,6-dehydratase: DDD_1444.
5) GDP-4-dehydro-6-deoxy-D-mannose => GDP-4-amino-4,6-dideoxy-alpha-D-mannose. GDP-4-amino-4,6-dideoxy-alpha-D-mannose + 2-Oxoglutarate <=> GDP-4-dehydro-6-deoxy-D-mannose + L-Glutamate (R10460, EC 2.6.1.102). Catalysed by perosamine synthetase: DDD_3556.

Reaction sequence 2 (genes listed for only part of it)
1) D-Fructose 6-phosphate => D-Glucosamine 6-phosphate. L-Glutamine + D-Fructose 6-phosphate <=> L-Glutamate + D-Glucosamine 6-phosphate (R00768, EC 2.6.1.16). Catalysed by glutamine---fructose-6-phosphate transaminase (isomerizing): glmS (DDD_1212).
2) D-Glucosamine 6-phosphate <=> alpha-D-Glucosamine 1-phosphate. Reaction R02060. No gene is listed for this step.
3) alpha-D-Glucosamine 1-phosphate => N-Acetyl-alpha-D-glucosamine 1-phosphate. Reaction R05332. No gene is listed for this step.
4) N-Acetyl-alpha-D-glucosamine 1-phosphate => UDP-N-acetyl-alpha-D-glucosamine. Reaction R00416. No gene is listed for this step.
5) UDP-N-acetyl-alpha-D-glucosamine => UDP-N-acetyl-3-(1-carboxyvinyl)-D-glucosamine. Phosphoenolpyruvate + UDP-N-acetyl-alpha-D-glucosamine <=> UDP-N-acetyl-3-(1-carboxyvinyl)-D-glucosamine + Orthophosphate (R00660, EC 2.5.1.7). Catalysed by UDP-N-acetylglucosamine 1-carboxyvinyltransferase: murA (DDD_2904).
6) UDP-N-acetyl-3-(1-carboxyvinyl)-D-glucosamine => UDP-N-acetylmuramate. UDP-N-acetylmuramate + NAD+ <=> UDP-N-acetyl-3-(1-carboxyvinyl)-D-glucosamine + NADH + H+ (R03191, EC 1.3.1.98). Catalysed by UDP-N-acetylmuramate dehydrogenase: DDD_0581. Alternatively: UDP-N-acetylmuramate + NADP+ <=> UDP-N-acetyl-3-(1-carboxyvinyl)-D-glucosamine + NADPH + H+ (R03192, EC 1.3.1.98). Catalysed by UDP-N-acetylmuramate dehydrogenase: DDD_0581.

Further reactions
- 1,6-Anhydro-N-acetyl-beta-muramate => N-Acetylmuramic acid 6-phosphate. ATP + 1,6-Anhydro-N-acetyl-beta-muramate + H2O <=> ADP + N-Acetylmuramic acid 6-phosphate (R12755, EC 2.7.1.170). Catalysed by anhydro-N-acetylmuramic acid kinase: anmK (DDD_1938).
- alpha-D-Glucose 6-phosphate <=> D-Glucose 1-phosphate. D-Glucose 1-phosphate <=> alpha-D-Glucose 6-phosphate (R00959, EC 5.4.2.2). Catalysed by phosphoglucomutase: DDD_3247.
- UDP-glucose => UDP-glucuronate. UDP-glucose + H2O + 2 NAD+ <=> UDP-glucuronate + 2 NADH + 2 H+ (R00286, EC 1.1.1.22). Catalysed by UDPglucose 6-dehydrogenase: DDD_3558.
- UDP-glucose <=> UDP-alpha-D-galactose (R00291, EC 5.1.3.2). Catalysed by UDP-glucose 4-epimerase: galE (DDD_1940).
- UDP-N-acetyl-alpha-D-glucosamine <=> UDP-N-acetyl-D-galactosamine (R00418, EC 5.1.3.7). Catalysed by UDP-N-acetylglucosamine/UDP-N-acetyl-alpha-D-glucosaminouronate 4-epimerase: wbpP (DDD_3560).
- UDP-N-acetyl-alpha-D-glucosamine <=> UDP-N-acetyl-D-mannosamine (R00420, EC 5.1.3.14). Catalysed by UDP-N-acetylglucosamine 2-epimerase (non-hydrolysing): DDD_2286.
- Chitobiose => N-Acetyl-D-glucosamine. Chitobiose + H2O <=> 2 N-Acetyl-D-glucosamine (R00022, EC 3.2.1.52). Catalysed by beta-N-acetylhexosaminidase: DDD_3087; hexosaminidase: DDD_3609.
- N-Acetylmuramic acid 6-phosphate <=> N-Acetyl-D-glucosamine 6-phosphate. (R)-Lactate + N-Acetyl-D-glucosamine 6-phosphate <=> N-Acetylmuramic acid 6-phosphate + H2O (R08555, EC 4.2.1.126). Catalysed by N-acetylmuramic acid 6-phosphate etherase: murQ (DDD_3522).
- alpha-D-Glucose 6-phosphate <=> beta-D-Fructose 6-phosphate (R02740, EC 5.3.1.9). Catalysed by glucose-6-phosphate isomerase: pgi (DDD_0910).
- alpha-D-Glucose 6-phosphate <=> D-Fructose 6-phosphate (R13199, EC 5.3.1.9). Catalysed by glucose-6-phosphate isomerase: pgi.
- D-Glucose 1-phosphate <=> ADP-glucose. ATP + D-Glucose 1-phosphate <=> Diphosphate + ADP-glucose (R00948, EC 2.7.7.27). Catalysed by glucose-1-phosphate adenylyltransferase: glgC (DDD_0789).
- GDP-L-fucose <=> GDP-4-dehydro-6-deoxy-D-mannose. GDP-L-fucose + NADP+ <=> GDP-4-dehydro-6-deoxy-D-mannose + NADPH + H+ (R05692, EC 1.1.1.271). Catalysed by GDP-L-fucose synthase: DDD_1445.

Other genes on the map
- DDD_2293: N-acetylneuraminic acid phosphate synthase [K05304; EC 2.5.1.56, 2.5.1.57, 2.5.1.132]
- DDD_1172: DegT/DnrJ/EryC1/StrS family aminotransferase [K13017; EC 2.6.1.98]
- DDD_3559: UDP-glucose/GDP-mannose dehydrogenase family protein [K02474; EC 1.1.1.136, 1.1.1.-]
- fnlA (DDD_3543): FnlA protein involved in UDP-L-FucpNAc biosynthesis (A nucleotide sugar for antigen-O biosynthesis) [K15894; EC 4.2.1.115]
- DDD_3553: putative UDP-N-acetylglucosamine 2-epimerase [K18429; EC 3.2.1.184]
- DDD_3554: N-acetylneuraminate synthase [K18430; EC 2.5.1.101]
- DDD_3551: CMP-N-acetlyneuraminic acid synthetase [K18431; EC 2.7.7.82]

This pathway is Amino sugar and nucleotide sugar metabolism - Nonlabens dokdonensis.
KEGG pathway ndo00520
Class: Metabolism > Glycan biosynthesis and metabolism

Modules complete in this genome
- GDP-D-Rha4N biosynthesis, Fru-6P => GDP-D-Rha4N (M01006)
- GDP-Man biosynthesis, Fru-6P => GDP-Man (M01000)
